Pathway: Mycolic acid biosynthesis - Minwuia sp. contig_746
KEGG pathway minw00074
Organism: Minwuia sp. contig_746 (Prokaryotes > Bacteria > Alphaproteobacteria > Minwuia)
Derived from the reference map by orthology, which does not show that the pathway is active here.
Only part of this genome's gene assignments is listed here.
Class: Metabolism > Lipid metabolism

Reactions:
- Malonyl-CoA + Acyl-carrier protein => Malonyl-[acyl-carrier protein]. Malonyl-CoA + Acyl-carrier protein <=> CoA + Malonyl-[acyl-carrier protein] (R01626, EC 2.3.1.39). Catalysed by [acyl-carrier-protein] S-malonyltransferase: fabD (ACMVY4_02320).
- Apo-[acyl-carrier protein] => Acyl-carrier protein. CoA + Apo-[acyl-carrier protein] <=> Adenosine 3',5'-bisphosphate + Acyl-carrier protein (R01625, EC 2.7.8.7). Catalysed by holo-[acyl-carrier protein] synthase: acpS (ACMVY4_21870).
